Flavobacterium_frigidarium_S12_bc09_testmultiplegenomes (TheMEMOLab/SalmonMicrobialGenomeAtlas_SMGA): Valine, leucine and isoleucine biosynthesis
Organism: Flavobacterium frigidarium
12 reactions and 11 genes.
The model file names no subsystems; reactions are grouped by the subsystem or pathway that their identifiers have in BiGG, VMH, KEGG or MetaCyc, so a group may be only a fragment of its pathway.

1. 2R 3S 3 methylmalate NAD plus oxidoreductase, EC 1.1.1.85
   CO2 + NADH + 2-Oxobutanoate <=> NAD+ + D-erythro-3-Methylmalate  (cytosol)
   Genes: Flavobacterium_frigidarium_S12_bc09__testmultiplegenomes.RAST.CDS.3025 or Flavobacterium_frigidarium_S12_bc09__testmultiplegenomes.RAST.CDS.1474

2. acetyl CoA 3 methyl 2 oxobutanoate C acetyltransferase thioester hydrolysing carboxymethyl forming, EC 2.3.3.13, 4.1.3.12
   H2O + Acetyl-CoA + 3-Methyl-2-oxobutanoate => H+ + CoA + 3-Carboxy-3-hydroxy-4-methylpentanoate  (cytosol)
   Genes: Flavobacterium_frigidarium_S12_bc09__testmultiplegenomes.RAST.CDS.1473

3. 2 Isopropylmalate hydro lyase, EC 4.2.1.33
   3-Carboxy-3-hydroxy-4-methylpentanoate <=> H2O + 2-Isopropylmaleate  (cytosol)
   Genes: Flavobacterium_frigidarium_S12_bc09__testmultiplegenomes.RAST.CDS.3021 or (Flavobacterium_frigidarium_S12_bc09__testmultiplegenomes.RAST.CDS.3019 and Flavobacterium_frigidarium_S12_bc09__testmultiplegenomes.RAST.CDS.3021) or Flavobacterium_frigidarium_S12_bc09__testmultiplegenomes.RAST.CDS.3019

4. 3 Isopropylmalate hydro lyase, EC 4.2.1.33
   3-Carboxy-2-hydroxy-4-methylpentanoate <=> H2O + 2-Isopropylmaleate  (cytosol)
   Genes: Flavobacterium_frigidarium_S12_bc09__testmultiplegenomes.RAST.CDS.3021 or (Flavobacterium_frigidarium_S12_bc09__testmultiplegenomes.RAST.CDS.3019 and Flavobacterium_frigidarium_S12_bc09__testmultiplegenomes.RAST.CDS.3021) or Flavobacterium_frigidarium_S12_bc09__testmultiplegenomes.RAST.CDS.3019

5. L Isoleucine NAD plus oxidoreductasedeaminating, EC 1.4.1.9
   H2O + NAD+ + L-Isoleucine <=> H+ + Ammonium + NADH + (S)-3-Methyl-2-oxopentanoate  (cytosol)
   Genes: Flavobacterium_frigidarium_S12_bc09__testmultiplegenomes.RAST.CDS.783

6. 3 Isopropylmalate NAD plus oxidoreductase, EC 1.1.1.85
   NAD+ + 3-Carboxy-2-hydroxy-4-methylpentanoate <=> H+ + NADH + 3-Carboxy-4-methyl-2-oxopentanoate  (cytosol)
   Genes: Flavobacterium_frigidarium_S12_bc09__testmultiplegenomes.RAST.CDS.1474 or Flavobacterium_frigidarium_S12_bc09__testmultiplegenomes.RAST.CDS.3025

7. R01652
   H+ + 3-Carboxy-4-methyl-2-oxopentanoate => CO2 + 4-Methyl-2-oxopentanoate  (cytosol)
   Genes: unknown gene

8. 2 3 Dihydroxy 3 methylbutanoate NADP plus oxidoreductase isomerizing, EC 1.1.1.86
   NADP+ + (R)-2,3-Dihydroxy-3-methylbutanoate <=> H+ + NADPH + 2-Oxo-3-hydroxyisovalerate  (cytosol)
   Genes: Flavobacterium_frigidarium_S12_bc09__testmultiplegenomes.RAST.CDS.1478

9. 2 3 Dihydroxy 3 methylpentanoate NADP plus oxidoreductase isomerizing, EC 1.1.1.86
   NADP+ + (R)-2,3-Dihydroxy-3-methylpentanoate <=> H+ + NADPH + (R)-3-Hydroxy-3-methyl-2-oxopentanoate  (cytosol)
   Genes: Flavobacterium_frigidarium_S12_bc09__testmultiplegenomes.RAST.CDS.1478

10. 2 3 Dihydroxy 3 methylpentanoate hydro lyase, EC 4.2.1.9
   (R)-2,3-Dihydroxy-3-methylpentanoate => H2O + (S)-3-Methyl-2-oxopentanoate  (cytosol)
   Genes: Flavobacterium_frigidarium_S12_bc09__testmultiplegenomes.RAST.CDS.1475

11. R07399, EC 2.3.1.182
   H2O + Pyruvate + Acetyl-CoA => H+ + CoA + D-Citramalate  (cytosol)
   Genes: Flavobacterium_frigidarium_S12_bc09__testmultiplegenomes.RAST.CDS.3024

12. pyruvate 2 oxobutanoate acetaldehydetransferase decarboxylating, EC 2.2.1.6
   H+ + Pyruvate + 2-Oxobutanoate => CO2 + (S)-2-Aceto-2-hydroxybutanoate  (cytosol)
   Genes: Flavobacterium_frigidarium_S12_bc09__testmultiplegenomes.RAST.CDS.1476 or Flavobacterium_frigidarium_S12_bc09__testmultiplegenomes.RAST.CDS.1477